Organism: Actinomadura spongiicola. Proteins placed by automatic annotation (unreviewed entries).

Sub-pathway: dUMP from dCTP (dUTP route)
Step 2 of 2: dUTP diphosphatase (EC 3.6.1.23). Genes: dut (D0T12_31040, A0A372G8K1)
  dUTP + H2O = dUMP + diphosphate + H(+) [RHEA:10248]

Pathway: dUMP biosynthesis (pyrimidine metabolism) in Actinomadura spongiicola.
